Organism: Poseidonibacter parvus LPB0137, genome GCF_001956695.1 (Campylobacterota); 1 of 7 orthologous groups of one pathway present.

- DotG, Type IVB secretion/DNA transfer system protein DotG/IcmE, contains pentapeptide repeats (COG1357): LPB137_RS05465 (WP_076085463.1, 197 aa), LPB137_RS09230 (WP_076087309.1, 188 aa)
Not found in this genome: DotC (COG6034), DotD (COG6035), DotE (COG6036), DotF (COG6037), DotH (COG6038), DotN (COG6039)

Pathway or system: Type IVB secretion/DNA transfer system.
